Organism: Arachis duranensis
Source: PlantRegMap
Method: promoter scan with the factor's binding motif, no further support

Genes with the motif in their promoter (527):
Aradu.EX55Q, Aradu.HJ9U7, Aradu.H81SM, Aradu.QPP5I, Aradu.BZ9FA, Aradu.Q70DU, Aradu.B8FPQ, Aradu.E9QI4, Aradu.7QC7G, Aradu.5VY9W, Aradu.0V53F, Aradu.H6JMG, Aradu.A92BZ, Aradu.8JZ9I, Aradu.5YU3Q, Aradu.96EG0, Aradu.ENN1Q, Aradu.6DU39, Aradu.IS5KZ, Aradu.H9ZML, Aradu.SF4JX, Aradu.PZ2UH, Aradu.7ZE4W, Aradu.N8XWL, Aradu.D1T1G,
Aradu.50VF3, Aradu.DU36S, Aradu.FH1T2, Aradu.G7JTV, Aradu.2I32N, Aradu.J6CFF, Aradu.XD7VB, Aradu.V27T1, Aradu.SA1Z1, Aradu.2Z71Q, Aradu.G9G5G, Aradu.30T5Z, Aradu.Y2392, Aradu.RYQ8I, Aradu.I8M4K, Aradu.6JB4Q, Aradu.RUP8Q, Aradu.7DE4K, Aradu.QZ44H, Aradu.X9YRF, Aradu.0768L, Aradu.HJI9Q, Aradu.6AU1U, Aradu.VT3C0, Aradu.7TI6W,
Aradu.LYE3Y, Aradu.CBD1T, Aradu.W9FE6, Aradu.Y3EGS, Aradu.F9MPR, Aradu.XVQ80, Aradu.N3EHS, Aradu.9B3DK, Aradu.G54CE, Aradu.353YW, Aradu.4R4U4, Aradu.94ETY, Aradu.68X4H, Aradu.9F9JY, Aradu.68KK7, Aradu.03WW6, Aradu.L60QQ, Aradu.56KNJ, Aradu.LEC7E, Aradu.FG7MN, Aradu.86EM7, Aradu.UP0S8, Aradu.FE0GZ, Aradu.IBG9B, Aradu.4BB8C,
Aradu.XA005, Aradu.MSQ49, Aradu.YC8KP, Aradu.DLY9D, Aradu.8N7Z6, Aradu.IA24F, Aradu.Z796C, Aradu.0R03A, Aradu.J8VML, Aradu.4DT8P, Aradu.ZJM8H, Aradu.NDY9V, Aradu.5N8JV, Aradu.H8ZFN, Aradu.11Q08, Aradu.TP77I, Aradu.LYT7G, Aradu.HK9XD, Aradu.VAN9Z, Aradu.VC40C, Aradu.6CQ83, Aradu.A1VM9, Aradu.RC8N3, Aradu.4CC43, Aradu.EV0S1,
Aradu.U5XVR, Aradu.ST5ZJ, Aradu.9P822, Aradu.1195M, Aradu.9D21T, Aradu.73CYH, Aradu.J11NJ, Aradu.A8YHA, Aradu.D20ES, Aradu.JV19Z, Aradu.03N4G, Aradu.FSI5B, Aradu.YF31D, Aradu.D5FQ5, Aradu.A5RQ1, Aradu.8QL8W, Aradu.SZS9H, Aradu.0124J, Aradu.2CN1E, Aradu.XBU3R, Aradu.WU2UF, Aradu.ZFI3F, Aradu.E52Z4, Aradu.C70ST, Aradu.R66UF,
Aradu.HX175, Aradu.6G7BA, Aradu.JUU8Y, Aradu.GGY80, Aradu.07VYH, Aradu.77RZJ, Aradu.JGH8M, Aradu.1DI02, Aradu.FP96F, Aradu.21XMD, Aradu.DXW6X, Aradu.QU4G5, Aradu.F1B2T, Aradu.67HXG, Aradu.W7K6X, Aradu.W09JH, Aradu.EI69K, Aradu.3T31N, Aradu.R7LNQ, Aradu.X0ZKN, Aradu.M4U01, Aradu.GI1TF, Aradu.825K7, Aradu.CX56M, Aradu.HK079,
Aradu.DW029, Aradu.B1M6M, Aradu.VXG8Q, Aradu.AK2Z5, Aradu.214XN, Aradu.961SY, Aradu.IDJ29, Aradu.886L0, Aradu.H41AY, Aradu.G0AVK, Aradu.DNJ9W, Aradu.VEZ76, Aradu.2N2A9, Aradu.18XUI, Aradu.YDZ7F, Aradu.DBT2P, Aradu.404XL, Aradu.D90BF, Aradu.3JZ9I, Aradu.A8347, Aradu.RIY2G, Aradu.CBB8Q, Aradu.D51RM, Aradu.G2KXQ, Aradu.855EU,
Aradu.P2CHD, Aradu.K7I1H, Aradu.3T4GH, Aradu.4K9XW, Aradu.9853W, Aradu.PAD3K, Aradu.56N4K, Aradu.0KG04, Aradu.GX4Q5, Aradu.K86MJ, Aradu.9M0EU, Aradu.6T12T, Aradu.UM7TW, Aradu.ZTY0U, Aradu.RLX6T, Aradu.Z03WD, Aradu.P4PR7, Aradu.Z5BX3, Aradu.8025N, Aradu.MVT4J, Aradu.Z0P7B, Aradu.IZ2ME, Aradu.5043R, Aradu.E4PH8, Aradu.PC9EC,
Aradu.IX7BW, Aradu.80YU0, Aradu.2B732, Aradu.IYW9D, Aradu.AV6RW, Aradu.FM34Z, Aradu.0I018, Aradu.5BD4V, Aradu.PSJ98, Aradu.6T9HL, Aradu.EQ6UY, Aradu.J4FDW, Aradu.79P2D, Aradu.Z3R4T, Aradu.G7065, Aradu.G2ICM, Aradu.0Y06I, Aradu.1232H, Aradu.87BHP, Aradu.7T7GF, Aradu.PU1U8, Aradu.FA32V, Aradu.NBA2I, Aradu.HZ14S, Aradu.RF66L,
Aradu.EK988, Aradu.PNC9X, Aradu.57IQ7, Aradu.3MJ9T, Aradu.MEA1U, Aradu.Z5HS0, Aradu.87ECD, Aradu.H2LY1, Aradu.8QF56, Aradu.T722M, Aradu.HYJ3F, Aradu.G1ATB, Aradu.DK2WG, Aradu.7R2WH, Aradu.QE0G0, Aradu.5AE6D, Aradu.X7WYU, Aradu.V679H, Aradu.LBD98, Aradu.I3NDS, Aradu.EM3TD, Aradu.14CGX, Aradu.I7YFB, Aradu.173GL, Aradu.Q4764,
Aradu.UC9WV, Aradu.VDW04, Aradu.IZ0CE, Aradu.DB2L3, Aradu.DC55P, Aradu.8A4EQ, Aradu.Y4HIG, Aradu.86I8Y, Aradu.MGA3T, Aradu.6V7BA, Aradu.9VN8Q, Aradu.JZS5F, Aradu.U28DN, Aradu.S1X34, Aradu.HCP4Z, Aradu.KP12T, Aradu.Z9KZG, Aradu.JT48R, Aradu.N6JBQ, Aradu.EHA06, Aradu.PV9V4, Aradu.Z6HVH, Aradu.Z7FZQ, Aradu.L5IGM, Aradu.B63C9,
Aradu.M0G4Q, Aradu.NKY3S, Aradu.75PUH, Aradu.R6F1Q, Aradu.U14SV, Aradu.JC3K5, Aradu.01IYU, Aradu.XZ6VE, Aradu.0VC8H, Aradu.M7J07, Aradu.4065G, Aradu.L2APB, Aradu.F19SY, Aradu.V5ZRQ, Aradu.3TM2J, Aradu.SPV18, Aradu.AKZ9C, Aradu.5L8S5, Aradu.MYS8G, Aradu.GQD5X, Aradu.X9922, Aradu.T0VL1, Aradu.K10HI, Aradu.96IM0, Aradu.G0EI6,
Aradu.2PP17, Aradu.RE2WJ, Aradu.3MG6J, Aradu.YWN27, Aradu.T0H4B, Aradu.XH3ZX, Aradu.Q9W77, Aradu.J9IA2, Aradu.38ZXG, Aradu.A30EV, Aradu.Y48ZX, Aradu.UGB2T, Aradu.V68II, Aradu.YMR36, Aradu.Q37ME, Aradu.DY6GW, Aradu.QIF3G, Aradu.CG628, Aradu.FGM13, Aradu.8TU5G, Aradu.EV2Z9, Aradu.BPN9K, Aradu.A8VIJ, Aradu.PTM3T, Aradu.N6SDT,
Aradu.JP1LR, Aradu.PM2HU, Aradu.FZ6D2, Aradu.TU52P, Aradu.W5GQC, Aradu.7E9IG, Aradu.VCP2R, Aradu.2W10M, Aradu.T7Z5L, Aradu.U1XFT, Aradu.L9R8I, Aradu.I83YD, Aradu.2M0W2, Aradu.IDZ6J, Aradu.H2D6Q, Aradu.40HAZ, Aradu.I88HR, Aradu.002J3, Aradu.9R9X3, Aradu.6E2N9, Aradu.P1SIS, Aradu.8WX7E, Aradu.8ND6Y, Aradu.7W8KD, Aradu.JYS4T,
Aradu.0G9H8, Aradu.WZ3VJ, Aradu.FP7U7, Aradu.N1HDN, Aradu.M6KL5, Aradu.3YV41, Aradu.9W4JC, Aradu.65GB6, Aradu.WCG6B, Aradu.EYQ2A, Aradu.C8QG6, Aradu.PE57P, Aradu.7S45I, Aradu.220F8, Aradu.T8SPL, Aradu.9V9BC, Aradu.H2IAV, Aradu.2H4CC, Aradu.N446Y, Aradu.4HW6H, Aradu.I38SX, Aradu.7QV13, Aradu.XQ74A, Aradu.8AT25, Aradu.E9E3Y,
Aradu.W7WN6, Aradu.TX0HG, Aradu.V0C7N, Aradu.GVT6K, Aradu.NZ4WV, Aradu.34YIE, Aradu.TB70V, Aradu.C2F9N, Aradu.0D1LJ, Aradu.II3F3, Aradu.E8RZK, Aradu.C8WPL, Aradu.YB0RJ, Aradu.27F17, Aradu.44VUH, Aradu.71KHE, Aradu.JE7IW, Aradu.WGD8V, Aradu.6C2IC, Aradu.5Z6DY, Aradu.4D2H2, Aradu.UB9XA, Aradu.GMY4S, Aradu.VU55N, Aradu.X4M97,
Aradu.I98S9, Aradu.BVF00, Aradu.RHI8U, Aradu.Y1LT0, Aradu.Q4ZMZ, Aradu.JF1HA, Aradu.WAA1S, Aradu.45B71, Aradu.MN7KS, Aradu.NC5SJ, Aradu.VLR60, Aradu.S1SG6, Aradu.NX218, Aradu.92DR8, Aradu.AI49Y, Aradu.K8BR4, Aradu.V2N56, Aradu.URN8W, Aradu.LM2ZT, Aradu.NMQ1N, Aradu.4PR85, Aradu.A8QCT, Aradu.JLJ0X, Aradu.CII5A, Aradu.EW5Z2,
Aradu.H1CVT, Aradu.JBN5K, Aradu.D8TXM, Aradu.D0K2K, Aradu.E4EAA, Aradu.IXF4G, Aradu.LUK4A, Aradu.67UXU, Aradu.S7P2G, Aradu.E0Q62, Aradu.C5V4B, Aradu.64PSN, Aradu.E3EVC, Aradu.47VQG, Aradu.9SL4T, Aradu.5YD67, Aradu.E9XPD, Aradu.0L2MP, Aradu.BC6IG, Aradu.1TL24, Aradu.Y82WK, Aradu.3N4WU, Aradu.D588D, Aradu.0EV9Y, Aradu.CPQ8M,
Aradu.F60UU, Aradu.9SL8H, Aradu.GV5M0, Aradu.CK0W6, Aradu.Z8VLV, Aradu.AZ3DS, Aradu.8W1TJ, Aradu.L2S9S, Aradu.WU4A9, Aradu.2V0VG, Aradu.584LW, Aradu.KJH8E, Aradu.2IG4B, Aradu.L5RFW, Aradu.E1KPT, Aradu.M18SC, Aradu.E7EUH, Aradu.SM8C1, Aradu.8RX2Y, Aradu.BAG0N, Aradu.C4HNC, Aradu.0W3IT, Aradu.QE4AN, Aradu.6U1SP, Aradu.EM2BW,
Aradu.TR3F5, Aradu.HVM1U, Aradu.79NM3, Aradu.69ZTL, Aradu.P6GSC, Aradu.ZHP56, Aradu.6WP30, Aradu.E4IE7, Aradu.F5SDH, Aradu.77BXL, Aradu.FSY41, Aradu.1E0HC, Aradu.WA3NF, Aradu.V9VCU, Aradu.XD13B, Aradu.DQX5V, Aradu.YR4CG, Aradu.52QQD, Aradu.H9U8I, Aradu.BS04E, Aradu.29763, Aradu.ZP3B3, Aradu.X07AI, Aradu.CI8GN, Aradu.4YA8F,
Aradu.6X691, Aradu.11DJA, Aradu.I9JHM, Aradu.UMR7Y, Aradu.1Q479, Aradu.V4S8W, Aradu.AT2YE, Aradu.D2ZN6, Aradu.28WLZ, Aradu.SR1SP, Aradu.GWM5E, Aradu.R3NNR, Aradu.R57KJ, Aradu.BN23V, Aradu.DME0M, Aradu.ZZC0X, Aradu.ADH9Y, Aradu.YBU2T, Aradu.N7KBZ, Aradu.HPR83, Aradu.NW89D, Aradu.42UNZ, Aradu.L2PP0, Aradu.41I2U, Aradu.E68QN,
Aradu.HP3G1, Aradu.S0VR2

Regulon: Aradu.YXW0Z targets
